MapMan bin: External stimuli response > pathogen > effector-triggered immunity (ETI) network > TNL-mediated effector-triggered immunity > effector receptor (NLR)
Species: Lactuca sativa
Database: MapMan bin assignment (PLAZA 5.0)
Identifier: 26.9.2.1.1
Parent bin: External stimuli response > pathogen > effector-triggered immunity (ETI) network > TNL-mediated effector-triggered immunity

Genes assigned to this bin (200):
Lsat_1_v5_gn_0_41301 Lsat_1_v5_gn_0_43840 Lsat_1_v5_gn_1_100660 Lsat_1_v5_gn_1_101021 Lsat_1_v5_gn_1_101141 Lsat_1_v5_gn_1_101181 Lsat_1_v5_gn_1_101221 Lsat_1_v5_gn_1_101541 Lsat_1_v5_gn_1_101561 Lsat_1_v5_gn_1_101600 Lsat_1_v5_gn_1_101761 Lsat_1_v5_gn_1_101920 Lsat_1_v5_gn_1_102000 Lsat_1_v5_gn_1_102041 Lsat_1_v5_gn_1_102120 Lsat_1_v5_gn_1_102140 Lsat_1_v5_gn_1_102200 Lsat_1_v5_gn_1_102280 Lsat_1_v5_gn_1_105241 Lsat_1_v5_gn_1_41961 Lsat_1_v5_gn_1_66260 Lsat_1_v5_gn_1_77280 Lsat_1_v5_gn_1_77560 Lsat_1_v5_gn_1_77600 Lsat_1_v5_gn_1_78021
Lsat_1_v5_gn_1_79100 Lsat_1_v5_gn_1_79401 Lsat_1_v5_gn_1_80040 Lsat_1_v5_gn_1_80200 Lsat_1_v5_gn_1_80260 Lsat_1_v5_gn_1_80280 Lsat_1_v5_gn_1_80340 Lsat_1_v5_gn_1_86101 Lsat_1_v5_gn_1_91840 Lsat_1_v5_gn_1_91860 Lsat_1_v5_gn_1_91880 Lsat_1_v5_gn_1_91940 Lsat_1_v5_gn_1_92080 Lsat_1_v5_gn_1_92100 Lsat_1_v5_gn_1_92120 Lsat_1_v5_gn_1_92800 Lsat_1_v5_gn_1_92860 Lsat_1_v5_gn_1_93520 Lsat_1_v5_gn_1_93600 Lsat_1_v5_gn_1_93741 Lsat_1_v5_gn_1_93820 Lsat_1_v5_gn_1_93941 Lsat_1_v5_gn_1_94001 Lsat_1_v5_gn_1_94101 Lsat_1_v5_gn_1_94121
Lsat_1_v5_gn_1_94261 Lsat_1_v5_gn_1_94401 Lsat_1_v5_gn_1_94481 Lsat_1_v5_gn_1_94980 Lsat_1_v5_gn_1_95060 Lsat_1_v5_gn_1_98941 Lsat_1_v5_gn_1_99060 Lsat_1_v5_gn_1_99140 Lsat_1_v5_gn_1_99400 Lsat_1_v5_gn_2_11741 Lsat_1_v5_gn_2_13121 Lsat_1_v5_gn_2_13161 Lsat_1_v5_gn_2_14340 Lsat_1_v5_gn_2_14460 Lsat_1_v5_gn_2_15901 Lsat_1_v5_gn_2_15941 Lsat_1_v5_gn_2_15981 Lsat_1_v5_gn_2_17301 Lsat_1_v5_gn_2_31321 Lsat_1_v5_gn_2_32820 Lsat_1_v5_gn_2_60401 Lsat_1_v5_gn_2_86861 Lsat_1_v5_gn_4_111140 Lsat_1_v5_gn_4_142780 Lsat_1_v5_gn_4_143541
Lsat_1_v5_gn_4_144921 Lsat_1_v5_gn_4_147380 Lsat_1_v5_gn_4_147480 Lsat_1_v5_gn_4_148140 Lsat_1_v5_gn_4_148200 Lsat_1_v5_gn_4_148261 Lsat_1_v5_gn_4_148360 Lsat_1_v5_gn_4_148421 Lsat_1_v5_gn_4_150441 Lsat_1_v5_gn_4_150461 Lsat_1_v5_gn_4_150481 Lsat_1_v5_gn_4_150561 Lsat_1_v5_gn_4_150641 Lsat_1_v5_gn_4_150681 Lsat_1_v5_gn_4_37660 Lsat_1_v5_gn_4_37841 Lsat_1_v5_gn_4_37901 Lsat_1_v5_gn_4_37921 Lsat_1_v5_gn_5_101700 Lsat_1_v5_gn_5_103361 Lsat_1_v5_gn_5_128960 Lsat_1_v5_gn_5_27220 Lsat_1_v5_gn_5_38001 Lsat_1_v5_gn_5_39440 Lsat_1_v5_gn_5_39460
Lsat_1_v5_gn_5_39581 Lsat_1_v5_gn_5_78281 Lsat_1_v5_gn_6_74641 Lsat_1_v5_gn_7_35540 Lsat_1_v5_gn_7_44820 Lsat_1_v5_gn_7_44940 Lsat_1_v5_gn_7_44960 Lsat_1_v5_gn_7_46580 Lsat_1_v5_gn_7_46600 Lsat_1_v5_gn_7_46620 Lsat_1_v5_gn_7_46640 Lsat_1_v5_gn_7_46720 Lsat_1_v5_gn_7_48041 Lsat_1_v5_gn_7_48060 Lsat_1_v5_gn_7_48101 Lsat_1_v5_gn_7_48140 Lsat_1_v5_gn_7_48161 Lsat_1_v5_gn_7_48220 Lsat_1_v5_gn_7_48240 Lsat_1_v5_gn_7_55380 Lsat_1_v5_gn_7_66320 Lsat_1_v5_gn_7_66420 Lsat_1_v5_gn_8_112021 Lsat_1_v5_gn_8_112140 Lsat_1_v5_gn_8_112841
Lsat_1_v5_gn_8_112941 Lsat_1_v5_gn_8_113021 Lsat_1_v5_gn_8_114401 Lsat_1_v5_gn_8_114481 Lsat_1_v5_gn_8_14700 Lsat_1_v5_gn_8_155520 Lsat_1_v5_gn_8_18160 Lsat_1_v5_gn_8_1841 Lsat_1_v5_gn_8_1861 Lsat_1_v5_gn_8_40680 Lsat_1_v5_gn_8_46921 Lsat_1_v5_gn_8_47001 Lsat_1_v5_gn_8_47121 Lsat_1_v5_gn_8_47141 Lsat_1_v5_gn_8_47281 Lsat_1_v5_gn_8_47361 Lsat_1_v5_gn_8_48221 Lsat_1_v5_gn_8_48241 Lsat_1_v5_gn_8_48341 Lsat_1_v5_gn_8_48361 Lsat_1_v5_gn_8_48440 Lsat_1_v5_gn_8_48501 Lsat_1_v5_gn_8_48561 Lsat_1_v5_gn_8_48581 Lsat_1_v5_gn_8_48621
Lsat_1_v5_gn_8_48680 Lsat_1_v5_gn_8_48700 Lsat_1_v5_gn_8_48740 Lsat_1_v5_gn_8_48960 Lsat_1_v5_gn_8_49000 Lsat_1_v5_gn_8_49401 Lsat_1_v5_gn_8_49481 Lsat_1_v5_gn_8_49780 Lsat_1_v5_gn_8_49860 Lsat_1_v5_gn_8_49880 Lsat_1_v5_gn_8_49901 Lsat_1_v5_gn_8_49961 Lsat_1_v5_gn_8_49981 Lsat_1_v5_gn_8_50060 Lsat_1_v5_gn_8_50380 Lsat_1_v5_gn_8_50421 Lsat_1_v5_gn_8_50481 Lsat_1_v5_gn_8_50541 Lsat_1_v5_gn_8_50621 Lsat_1_v5_gn_8_50681 Lsat_1_v5_gn_8_50701 Lsat_1_v5_gn_8_51501 Lsat_1_v5_gn_8_82140 Lsat_1_v5_gn_9_123601 Lsat_1_v5_gn_9_123641
Lsat_1_v5_gn_9_14781 Lsat_1_v5_gn_9_58521 Lsat_1_v5_gn_9_61740 Lsat_1_v5_gn_9_61900 Lsat_1_v5_gn_9_90140 Lsat_1_v5_gn_9_90700 Lsat_1_v5_gn_9_91281 Lsat_1_v5_gn_9_91361 Lsat_1_v5_gn_9_91400 Lsat_1_v5_gn_9_91441 Lsat_1_v5_gn_9_91461 Lsat_1_v5_gn_9_91481 Lsat_1_v5_gn_9_91521 Lsat_1_v5_gn_9_91561 Lsat_1_v5_gn_9_91840 Lsat_1_v5_gn_9_91880 Lsat_1_v5_gn_9_91940 Lsat_1_v5_gn_9_92681 Lsat_1_v5_gn_9_92720 Lsat_1_v5_gn_9_92740 Lsat_1_v5_gn_9_92800 Lsat_1_v5_gn_9_92880 Lsat_1_v5_gn_9_92980 Lsat_1_v5_gn_9_93340 Lsat_1_v5_gn_9_96901
